One subsystem of Path2Models BMID000000140944, a genome-scale metabolic model of Giardia intestinalis (strain ATCC 50803 / WB clone C6): 2 reactions and 1 gene.
The model assigns no subsystems; reactions are grouped by the KEGG pathway of their KEGG reaction, so a group may be only a fragment of its pathway. Arrows are two-way because the pipeline did not curate directions.

1. L-Glutamate:NADP+ oxidoreductase (deaminating), EC 1.4.1.13, 1.4.1.2, 1.4.1.3, 1.4.1.4
   H2O + NADP(+) + L-glutamate ⇌ H(+) + NH4(+) + 2-oxoglutarate + NADPH  (intracellular)
   Genes: GL50803_21942

2. L-glutamate:NAD+ oxidoreductase (deaminating), EC 1.4.1.2, 1.4.1.3, 1.4.1.4
   H2O + NAD(+) + L-glutamate ⇌ H(+) + NADH(2-) + NH4(+) + 2-oxoglutarate  (intracellular)
   Genes: GL50803_21942

Subsystem: D-Glutamine and D-glutamate metabolism